Murein Biosynthesis in Desulfovibrio litoralis DSM 11393
Subsystem of EMBL GEMs Desulfovibrio litoralis DSM 11393, a genome-scale metabolic model of Desulfovibrio litoralis DSM 11393. It holds 10 reactions and 7 genes.
The model file names no subsystems; reactions are grouped by the subsystem or pathway that their identifiers have in BiGG, VMH, KEGG or MetaCyc, so a group may be only a fragment of its pathway.

1. N-Acetylneuraminate pyruvate-lyase (ACNPLYS), EC 2.5.1.56
   N-Acetyl-D-mannosamine + H2O + Phosphoenolpyruvate → N-Acetylneuraminate + Phosphate  (cytosol)
   Genes: WP_072696377.1

2. Murein D,D-carboxypeptidase (murein5p3p) (periplasm) (MDDCP5pp), EC 3.4.16.4
   H2O + Two linked disacharide pentapeptide and tripeptide murein units (uncrosslinked, middle of chain) → D-Alanine + Two linked disacharide tetrapeptide and tripeptide murein units (uncrosslinked, middle of chain)  (periplasm)

3. Murein polymerizing transglycosylase (MPTG)
   2 Undecaprenyl-diphospho-N-acetylmuramoyl-(N-acetylglucosamine)-L-ala-D-glu-meso-2,6-diaminopimeloyl-D-ala-D-ala [cytosol] → 2 H+ [cytosol] + 2 Undecaprenyl diphosphate [cytosol] + Two linked disacharide pentapeptide murein units (uncrosslinked, middle of chain) [periplasm]
   Genes: WP_072696696.1 or WP_072697601.1 or WP_072697703.1 or WP_072697705.1 or (WP_072695538.1 and WP_072697601.1)

4. Murein crosslinking transpeptidase 1A:(A2pm->D-ala) (periplasm) (MCTP1App)
   Two linked disacharide pentapeptide murein units (uncrosslinked, middle of chain) → D-Alanine + Two disacharide linked murein units, pentapeptide crosslinked tetrapeptide (A2pm->D-ala) (middle of chain)  (periplasm)
   Genes: WP_072696273.1 or WP_072697705.1

5. Murein D,D-carboxypeptidase (murein5px4p) (periplasm) (MDDCP1pp), EC 3.4.16.4
   H2O + Two disacharide linked murein units, pentapeptide crosslinked tetrapeptide (A2pm->D-ala) (middle of chain) → D-Alanine + Two disacharide linked murein units, tetrapeptide corsslinked tetrapeptide (A2pm->D-ala) (middle of chain)  (periplasm)

6. Murein crosslinking transpeptidase 1B:(A2pm->A2pm) (periplasm) (MCTP1Bpp)
   Two linked disacharide pentapeptide murein units (uncrosslinked, middle of chain) → D-Alanyl-D-alanine + Two disacharide linked murein units, pentapeptide corsslinked tripeptide (A2pm->A2pm) (middle of chain)  (periplasm)
   Genes: WP_072696273.1 or WP_072697705.1

7. Murein L,D-carboxypeptidase (murein5px3p) (periplasm) (MLDCP3App), EC 3.4.17.13
   H2O + Two disacharide linked murein units, pentapeptide corsslinked tripeptide (A2pm->A2pm) (middle of chain) → D-Alanyl-D-alanine + Two disacharide linked murein units, tripeptide crosslinked tripeptide (A2pm->A2pm) (middle of chain)  (periplasm)

8. Murein polymerizing transglycosylase 2 (three linked units) (MPTG2)
   Undecaprenyl-diphospho-N-acetylmuramoyl-(N-acetylglucosamine)-L-ala-D-glu-meso-2,6-diaminopimeloyl-D-ala-D-ala [cytosol] + Two linked disacharide pentapeptide murein units (uncrosslinked, middle of chain) [periplasm] → H+ [cytosol] + Undecaprenyl diphosphate [cytosol] + Three linked disacharide pentapeptide murein units (uncrosslinked, middle of chain) [periplasm]
   Genes: WP_072697601.1 or WP_072697705.1 or (WP_072695538.1 and WP_072697601.1)

9. Murein crosslinking transpeptidase 1A:(A2pm->D-ala) (periplasm) (MCTP2App)
   Three linked disacharide pentapeptide murein units (uncrosslinked, middle of chain) → 2 D-Alanine + Three disacharide linked murein units (pentapeptide crosslinked tetrapeptide (A2pm->D-ala) tetrapeptide corsslinked tetrapeptide (A2pm->D-ala)) (middle of chain)  (periplasm)
   Genes: WP_072696273.1 or WP_072697705.1

10. Murein D,D-carboxypeptidase (murein5px4px4p) (periplasm) (MDDCP2pp), EC 3.4.16.4
   H2O + Three disacharide linked murein units (pentapeptide crosslinked tetrapeptide (A2pm->D-ala) tetrapeptide corsslinked tetrapeptide (A2pm->D-ala)) (middle of chain) → D-Alanine + Three disacharide linked murein units (tetrapeptide crosslinked tetrapeptide (A2pm->D-ala) & tetrapeptide corsslinked tetrapeptide (A2pm->D-ala)) (middle of chain)  (periplasm)